Regulation of seed germination and coleoptile growth under submergence and normal gravity environment

Organism: Lolium perenne
Source: Plant Reactome R-LPR-9826782; GO: gravitropism (GO:0009630)

Inferred computationally, by protein orthology, from the curated rice pathway; names of forms and residue numbers follow that pathway's proteins.

Parent pathway: Gravitropism under normal or artificial gravity environments

Steps (the source gives no order; links and order are inferred where one step's product is used by another):

Step 1. Expression of OSTCP18
Outputs: LOC127327207
Takes place in: nucleoplasm
Followed by: step 2

Step 2. Expression of OSERF32
Outputs: LOC127306812
Takes place in: nucleoplasm
Activated by: LOC127327207
Followed by: step 20

Step 3. Expression of EREBP129
Outputs: EREBP129 (LOC127325794)
Takes place in: nucleoplasm
Followed by: step 8

Step 4. Expression of OSERF103
Outputs: Homologues of OSERF103
Takes place in: nucleoplasm
Where:
  Homologues of OSERF103 = any of LOC127305925, LOC127305915, KYUSg_chr6.6450, LOC127305917, KYUSg_chr6.6449, LOC127305916, KYUSg_chr6.6451
Followed by: step 18

Step 5. Expression of OSH1
Outputs: KYUSg_chr4.11662
Takes place in: nucleoplasm
Followed by: step 20

Step 6. Expression of OSH15
Outputs: OSH15 (KYUSg_chr2.29873)
Takes place in: nucleoplasm
Followed by: step 8

Step 7. Expression of PCF8
Outputs: PCF8 (LOC127320828)
Takes place in: nucleoplasm
Followed by: step 8

Step 8. Expression of OSH71
Outputs: OSH71 (LOC127345329)
Takes place in: nucleoplasm
Activated by: EREBP129 (LOC127325794) | PCF8 (LOC127320828) | OSH15 (KYUSg_chr2.29873) | OSH71 (LOC127345329)

Step 9. Expression of OSWRKY1
Outputs: LOC127342204
Takes place in: nucleoplasm
Followed by: step 20

Step 10. Expression of OSWRKY24
Outputs: KYUSg_chr3.36694
Takes place in: nucleoplasm
Followed by: step 20

Step 11. Expression of OSWRKY71
Outputs: LOC127308096
Takes place in: nucleoplasm
Followed by: step 20

Step 12. Expression of OSWRKY31
Outputs: LOC127295505
Takes place in: nucleoplasm
Followed by: step 20

Step 13. Expression of OSWRKY70
Outputs: LOC127319348
Takes place in: nucleoplasm
Followed by: step 20

Step 14. Expression of OSWRKY74
Outputs: Homologues of OSWRKY74
Takes place in: nucleoplasm
Where:
  Homologues of OSWRKY74 = any of KYUSg_chr1.4412, KYUSg_chr1.4447, KYUSg_chr1.4403, KYUSg_chr1.4402
Followed by: step 20

Step 15. Expression of RERJ1
Outputs: RERJ1 (KYUSg_chr6.14518)
Takes place in: nucleoplasm
Followed by: step 16

Step 16. RERJ1 homodimerization
Equation: 2 RERJ1 (KYUSg_chr6.14518) → RERJ1 homodimer
Takes place in: nucleoplasm
Where:
  RERJ1 homodimer = complex of 2 RERJ1 (KYUSg_chr6.14518)

Step 17. Expression of OSERF61
Outputs: LOC127317359
Takes place in: nucleoplasm
Followed by: step 18

Step 18. Expression of OSERF67
Outputs: KYUSg_chr2.4166
Takes place in: nucleoplasm
Activated by: KYUSg_chr2.4166 | LOC127317359 | Homologues of OSERF103

Step 19. Expression of NAC77
Outputs: NAC77 (KYUSg_chr5.15264)
Takes place in: nucleoplasm
Followed by: step 20

Step 20. Expression of OSBBX6
Outputs: LOC127306905
Takes place in: nucleoplasm
Activated by: LOC127306812 | DREB1G (LOC127306682) | KYUSg_chr4.11662 | NAC77 (KYUSg_chr5.15264) | LOC127342204 | KYUSg_chr3.36694 | LOC127295505 | LOC127319348 | LOC127308096 | Homologues of OSWRKY74

Step 21. LAZY1-BRXL complex formation
Equation: LAZY1 (KYUSg_chr4.48922) + OsBRXL1 (KYUSg_chr6.11747) → LAZY1-BRXL1/4
Takes place in: plasma membrane
Where:
  LAZY1-BRXL1/4 = complex of LAZY1 (KYUSg_chr4.48922), OsBRXL1 (KYUSg_chr6.11747)
Followed by: step 22

Step 22. Localization of LAZY1 in the nucleus
Equation: LAZY1-BRXL1/4 [plasma membrane] → LAZY1 (KYUSg_chr4.48922) [nucleoplasm] + OsBRXL1 (KYUSg_chr6.11747) [cytosol]

Step 23. Expression of OsHyPRP16
Outputs: LOC127336220
Takes place in: nucleoplasm

Step 24. Expression of DCA1
Outputs: KYUSg_chr1.15913
Takes place in: nucleoplasm

Step 25. Expression of Os02g0646200
Outputs: LOC127306905
Takes place in: nucleoplasm

Step 26. Expression of Os02g0713700
Outputs: LOC127306436
Takes place in: nucleoplasm

Step 27. Expression of NH5
Outputs: NH5 (LOC127302662)
Takes place in: nucleoplasm

Step 28. Expression of OSERF20
Outputs: LOC127306685
Takes place in: nucleoplasm

Step 29. Expression of OSCOL16
Outputs: LOC127317328
Takes place in: nucleoplasm

Step 30. Expression of OSMYB2
Outputs: Homologues of OSMYB2
Takes place in: nucleoplasm
Where:
  Homologues of OSMYB2 = any of LOC127295546, LOC127295545

Step 31. Expression of OSMYB61
Outputs: LOC127342588
Takes place in: nucleoplasm

Step 32. Expression of OSMYB2P-1
Outputs: LOC127346908
Takes place in: nucleoplasm

Step 33. Expression of HOX12
Outputs: Homologues of HOX12/ OsGT1
Takes place in: nucleoplasm
Where:
  Homologues of HOX12/ OsGT1 = any of HOX12/ OsGT1 (LOC127297131), HOX12/ OsGT1 (LOC127297137), HOX12/ OsGT1 (KYUSg_chr4.50408), HOX12/ OsGT1 (LOC127297134)

Step 34. Expression of LAZY 1
Outputs: LAZY1 (KYUSg_chr4.48922)
Takes place in: nucleoplasm
Activated by: HSFA2D (KYUSg_chr4.47994)

Step 35. Expression of OSMPH1
Outputs: OSMPH1 (KYUSg_chr7.5013)
Takes place in: nucleoplasm

Step 36. Expression of OSMYB55
Outputs: LOC127327479
Takes place in: nucleoplasm

Step 37. Expression of OsbHLH96
Outputs: LOC127297032
Takes place in: nucleoplasm

Step 38. Expression of OSEBP89
Outputs: LOC127301349
Takes place in: nucleoplasm

Step 39. Expression of OSJAZ3
Outputs: OSJAZ3 (KYUSg_contig_1253.1100)
Takes place in: nucleoplasm

Members (51): KYUSg_chr1.15913, KYUSg_chr1.4402, KYUSg_chr1.4403, KYUSg_chr1.4412, KYUSg_chr1.4447, KYUSg_chr2.29873, KYUSg_chr2.4166, KYUSg_chr3.36694, KYUSg_chr4.11662, KYUSg_chr4.47994, KYUSg_chr4.48922, KYUSg_chr4.50408, KYUSg_chr5.15264, KYUSg_chr6.11747, KYUSg_chr6.14518, KYUSg_chr6.6449, KYUSg_chr6.6450, KYUSg_chr6.6451, KYUSg_chr7.5013, KYUSg_contig_1253.1100, LOC127295505, LOC127295545, LOC127295546, LOC127297032, LOC127297131, LOC127297134, LOC127297137, LOC127301349, LOC127302662, LOC127305915, LOC127305916, LOC127305917, LOC127305925, LOC127306436, LOC127306682, LOC127306685, LOC127306812, LOC127306905, LOC127308096, LOC127317328, LOC127317359, LOC127319348, LOC127320828, LOC127325794, LOC127327207, LOC127327479, LOC127336220, LOC127342204, LOC127342588, LOC127345329, LOC127346908